EMBL GEMs Micromonospora inositola DSM 43819: Redox Metabolism
Organism: Micromonospora inositola DSM 43819
4 reactions and 6 genes.
The model file names no subsystems; reactions are grouped by the subsystem or pathway that their identifiers have in BiGG, VMH, KEGG or MetaCyc, so a group may be only a fragment of its pathway.

1. BMNMSHS
   Mycothiol (reduced) + Bimane -> 2 H+ + Bimane conjugated mycothiol (mtb)  (cytosol)

2. Cys-1D-myo-inositol 2-deoxy-D-glucopyranoside synthase (CIGAMS)
   ATP + L-Cysteine + 1D-myo-inositol 2-deoxy-D-glucopyranoside -> AMP + 2 H+ + Diphosphate + Cys-1D-myo-inositol 2-deoxy-D-glucopyranoside  (cytosol)
   Genes: WP_089014785.1

3. Peroxidase (multiple substrates) (PRDX), EC 1.11.1.7
   Hydrogen peroxide + Methanol -> Formaldehyde + 2 H2O  (cytosol)
   Genes: WP_089015362.1

4. Aldehyde dehydrogenase  formaldehyde  NAD (ALDD1), EC 1.2.1.46
   Formaldehyde + H2O + NAD+ -> Formate + 2 H+ + NADH  (cytosol)
   Genes: WP_089011230.1 or WP_089014360.1 or WP_089014369.1 or WP_089014740.1